1-deoxy-D-xylulose 5-phosphate biosynthesis in Methylophaga sulfidovorans

Class: Metabolic intermediate biosynthesis. Proteins placed by automatic annotation (unreviewed entries).

Sub-pathway: 1-deoxy-D-xylulose 5-phosphate from D-glyceraldehyde 3-phosphate and pyruvate
Step 1 of 1: 1-deoxy-D-xylulose-5-phosphate synthase (EC 2.2.1.7). Genes: dxs (SAMN04488079_102230, A0A1I3V4I2)
  D-glyceraldehyde 3-phosphate + pyruvate + H(+) = 1-deoxy-D-xylulose 5-phosphate + CO2 [RHEA:12605]
